AMIGO3: predicted functional interactions
Reactome functional interaction network. Organism: Homo sapiens.

- AMIGO3 has a predicted functional interaction (classifier score) with AMIGO1 (0.97).